Organism: Chlamydomonas reinhardtii
Source: MapMan bin assignment (MapMan 3, JGI v5.5)

3-isopropylmalate dehydrogenase (1):
- CHLRE_01g004500v5 (uncharacterized protein)

MapMan bin: secondary metabolism > sulfur-containing > glucosinolates > synthesis > aliphatic > methylthioalkylmalate isomerase large subunit (MAM-IL);amino acid metabolism > synthesis > branched chain group > leucine specific
Parent bin: secondary metabolism > sulfur-containing > glucosinolates > synthesis > aliphatic > methylthioalkylmalate isomerase large subunit (MAM-IL);amino acid metabolism > synthesis > branched chain group
Child terms with annotated genes: secondary metabolism > sulfur-containing > glucosinolates > synthesis > aliphatic > methylthioalkylmalate isomerase large subunit (MAM-IL);amino acid metabolism > synthesis > branched chain group > leucine specific > 3-isopropylmalate dehydrogenase (1)
